# Histidine metabolism - Lutra lutra (Eurasian river otter)
KEGG pathway llv00340
Organism: Lutra lutra (Eurasian river otter) (Eukaryotes > Animals > Mammals > Carnivora)
Derived from the reference map by orthology, which does not show that the pathway is active here.
Class: Metabolism > Amino acid metabolism

[Histidine degradation, histidine => N-formiminoglutamate => glutamate (module M00045, complete in this genome)]
Step 1: L-Histidine => Urocanate. L-Histidine <=> Urocanate + Ammonia (R01168, EC 4.3.1.3). Catalysed by histidine ammonia-lyase: HAL (125107674).
Step 2: Urocanate => 4-Imidazolone-5-propanoate. 4-Imidazolone-5-propanoate <=> Urocanate + H2O (R02914, EC 4.2.1.49). Catalysed by urocanate hydratase: UROC1 (125107567).
Step 3: 4-Imidazolone-5-propanoate => N-Formimino-L-glutamate. 4-Imidazolone-5-propanoate + H2O <=> N-Formimino-L-glutamate (R02288, EC 3.5.2.7). Catalysed by imidazolonepropionase: AMDHD1 (125107641).
Step 4: N-Formimino-L-glutamate => N-Formyl-L-glutamate. Reaction R02286. No gene is listed for this step.
Step 5: N-Formyl-L-glutamate => L-Glutamate. Reaction R00525. No gene is listed for this step.
* Alternative to steps 4-5: N-Formimino-L-glutamate <=> L-Glutamate. 5-Formiminotetrahydrofolate + L-Glutamate <=> Tetrahydrofolate + N-Formimino-L-glutamate (R02287, EC 2.1.2.5). Catalysed by glutamate formiminotransferase / formiminotetrahydrofolate cyclodeaminase: FTCD (125093136).

[Further reactions]
* N(pi)-Methyl-L-histidine => beta-Alanyl-N(pi)-methyl-L-histidine. ATP + N(pi)-Methyl-L-histidine + beta-Alanine <=> ADP + Orthophosphate + beta-Alanyl-N(pi)-methyl-L-histidine (R03286, EC 6.3.2.11). Catalysed by carnosine synthase: CARNS1 (125079633).
* beta-Alanyl-N(pi)-methyl-L-histidine => N(pi)-Methyl-L-histidine. beta-Alanyl-N(pi)-methyl-L-histidine + H2O <=> beta-Alanine + N(pi)-Methyl-L-histidine (R03288, EC 3.4.13.20). Catalysed by beta-Ala-His dipeptidase: CNDP1 (125082265).
* Imidazole-4-acetaldehyde => Imidazole-4-acetate. Imidazole-4-acetaldehyde + NAD+ + H2O <=> Imidazole-4-acetate + NADH + H+ (R04065, EC 1.2.1.3). Catalysed by aldehyde dehydrogenase (NAD+): ALDH2 (125082575), ALDH1B1 (125084014), 125084045, ALDH3A2 (125086830), 125088409, ALDH16A1 (125089050); aldehyde dehydrogenase family 9 member A1: ALDH9A1 (125086052); aldehyde dehydrogenase family 7 member A1: ALDH7A1 (125100356).
* N-Formyl-L-aspartate => L-Aspartate. N-Formyl-L-aspartate + H2O <=> Formate + L-Aspartate (R00526, EC 3.5.1.15). Catalysed by aspartoacylase: ASPA (125086976).
* L-Histidine => Carnosine. ATP + L-Histidine + beta-Alanine <=> ADP + Orthophosphate + Carnosine (R01164, EC 6.3.2.11). Catalysed by carnosine synthase: CARNS1.
* Carnosine => L-Histidine. Carnosine + H2O <=> beta-Alanine + L-Histidine (R01166, EC 3.4.13.18, 3.4.13.20). Catalysed by beta-Ala-His dipeptidase: CNDP1; cytosolic nonspecific dipeptidase: CNDP2 (125082182).
* L-Histidine => Histamine. L-Histidine <=> Histamine + CO2 (R01167, EC 4.1.1.22). Catalysed by histidine decarboxylase: HDC (125105599).
* Histamine => Imidazole-4-acetaldehyde. Histamine + Oxygen + H2O <=> Imidazole-4-acetaldehyde + Ammonia + Hydrogen peroxide (R02150, EC 1.4.3.22). Catalysed by diamine oxidase: AOC1 (125081368).
* Histamine => N-Methylhistamine. S-Adenosyl-L-methionine + Histamine <=> S-Adenosyl-L-homocysteine + N-Methylhistamine (R02155, EC 2.1.1.8). Catalysed by histamine N-methyltransferase: HNMT (125095920).
* N-Methylhistamine => Methylimidazole acetaldehyde. N-Methylhistamine + H2O + Oxygen <=> Methylimidazole acetaldehyde + Ammonia + Hydrogen peroxide (R04674, EC 1.4.3.22, 1.4.3.4). Catalysed by monoamine oxidase: MAOA (125091588), MAOB (125091589); diamine oxidase: AOC1.
* Methylimidazole acetaldehyde => Methylimidazoleacetic acid. Methylimidazole acetaldehyde + NAD+ + H2O <=> Methylimidazoleacetic acid + NADH + H+ (R04996, EC 1.2.1.5). Catalysed by aldehyde dehydrogenase (NAD(P)+): ALDH3B1 (125078799), 125080030, ALDH3A1 (125087504).
* Carnosine => beta-Alanyl-N(pi)-methyl-L-histidine. S-Adenosyl-L-methionine + Carnosine <=> S-Adenosyl-L-homocysteine + beta-Alanyl-N(pi)-methyl-L-histidine (R02144, EC 2.1.1.22). Catalysed by carnosine N-methyltransferase: CARNMT1 (125082834).

[Modules complete in this genome]
* Histidine degradation, histidine => N-formiminoglutamate => glutamate (M00045)
